Isopentenyl diphosphate biosynthesis via DXP pathway in Kitasatospora griseola

Class: Isoprenoid biosynthesis. Proteins placed by automatic annotation (unreviewed entries).

Sub-pathway: isopentenyl diphosphate from 1-deoxy-D-xylulose 5-phosphate
Step 1 of 6: 1-deoxy-D-xylulose-5-phosphate reductoisomerase (EC 1.1.1.267). Genes: dxr (TR51_07850, A0A0D0Q059)
  2-C-methyl-D-erythritol 4-phosphate + NADP(+) = 1-deoxy-D-xylulose 5-phosphate + NADPH + H(+) [RHEA:13717]
Step 2 of 6: 2-C-methyl-D-erythritol 4-phosphate cytidylyltransferase (EC 2.7.7.60). Genes: ispD (TR51_27465, A0A0D0PJQ7)
  2-C-methyl-D-erythritol 4-phosphate + CTP + H(+) = 4-CDP-2-C-methyl-D-erythritol + diphosphate [RHEA:13429]
Step 3 of 6: 4-(cytidine 5'-diphospho)-2-C-methyl-D-erythritol kinase (EC 2.7.1.148). Genes: ispE (TR51_32415, A0A0D0NVX0)
  4-CDP-2-C-methyl-D-erythritol + ATP = 4-CDP-2-C-methyl-D-erythritol 2-phosphate + ADP + H(+) [RHEA:18437]
Step 4 of 6: 2-C-methyl-D-erythritol 2,4-cyclodiphosphate synthase (EC 4.6.1.12). Genes: ispF (TR51_27460, A0A0D0PVY9)
  4-CDP-2-C-methyl-D-erythritol 2-phosphate = 2-C-methyl-D-erythritol 2,4-cyclic diphosphate + CMP [RHEA:23864]
Step 5 of 6: (E)-4-hydroxy-3-methylbut-2-enyl-diphosphate synthase (flavodoxin) (EC 1.17.7.3). Genes: ispG (TR51_07860, A0A0D0N808)
  (2E)-4-hydroxy-3-methylbut-2-enyl diphosphate + oxidized [flavodoxin] + H2O + 2 H(+) = 2-C-methyl-D-erythritol 2,4-cyclic diphosphate + reduced [flavodoxin] [RHEA:43604]
Step 6 of 6: 4-hydroxy-3-methylbut-2-enyl diphosphate reductase (EC 1.17.7.4). Genes: ispH (TR51_33230, A0A0D0PY22)
  isopentenyl diphosphate + 2 oxidized [2Fe-2S]-[ferredoxin] + H2O = (2E)-4-hydroxy-3-methylbut-2-enyl diphosphate + 2 reduced [2Fe-2S]-[ferredoxin] + 2 H(+) [RHEA:24488]
  dimethylallyl diphosphate + 2 oxidized [2Fe-2S]-[ferredoxin] + H2O = (2E)-4-hydroxy-3-methylbut-2-enyl diphosphate + 2 reduced [2Fe-2S]-[ferredoxin] + 2 H(+) [RHEA:24825]
